A KEGG organism pathway
Organism: Staphylococcus gallinarum (Prokaryotes > Bacteria > Bacilli > Staphylococcus)
Projected from a reference pathway through KEGG orthologs, so not all of it need apply to this organism.

Reactions
  trans,trans-Farnesyl diphosphate => Presqualene diphosphate. 2 trans,trans-Farnesyl diphosphate <=> Diphosphate + Presqualene diphosphate (R00702, EC 2.5.1.21). Catalysed by farnesyl-diphosphate farnesyltransferase: K3U27_04350.
  Presqualene diphosphate => Squalene. Presqualene diphosphate + NADPH + H+ <=> Diphosphate + Squalene + NADP+ (R02872, EC 2.5.1.21). Catalysed by farnesyl-diphosphate farnesyltransferase: K3U27_04350.

Compounds on the reference map, across all species
Cholesterol; trans,trans-Farnesyl diphosphate; Squalene; (S)-2,3-Epoxysqualene; 7-Dehydrocholesterol; Lathosterol; Calcidiol; Calcitriol; Ergosterol; Lanosterol; beta-Sitosterol; Campesterol; Desmosterol; Cycloartenol; Obtusifoliol; Cycloeucalenol; Cholesterol ester; Presqualene diphosphate; 5alpha-Cholest-8-en-3beta-ol; Fecosterol; 4alpha-Methylzymosterol; 7-Dehydrodesmosterol; 14-Demethyllanosterol; 24,25-Dihydrolanosterol; Zymosterol; 5alpha-Cholesta-7,24-dien-3beta-ol; Ergosta-5,7,22,24(28)-tetraen-3beta-ol; Vitamin D2; Stigmasterol; Vitamin D3; Secalciferol; Brassicasterol; Isofucosterol; 24-Methylidenecycloartanol; 4,4-Dimethyl-5alpha-cholesta-8,14,24-trien-3beta-ol; 4alpha-Methyl-5alpha-ergosta-8,14,24(28)-trien-3beta-ol; 24-Methylenelophenol; 24-Ethylidenelophenol; 4alpha-Methylfecosterol; Episterol; 5-Dehydroepisterol; 24-Methylenecholesterol; Delta7-Avenasterol; 5-Dehydroavenasterol; 4alpha-Methylzymosterol-4-carboxylate; 3-Keto-4-methylzymosterol; 4,4-Dimethyl-5alpha-cholesta-8-en-3beta-ol; Calcitetrol; 24-epi-Campesterol; 4alpha-Carboxy-5alpha-cholesta-8,24-dien-3beta-ol; 3beta-Hydroxy-4beta,14alpha-dimethyl-9beta,19-cyclo-5alpha-ergost-24(24(1))-en-4alpha-carboxylate; 3beta-Hydroxyergosta-7,24(24(1))-dien-4alpha-carboxylate; 4alpha-Carboxy-stigmasta-7,24(24(1))-dien-3beta-ol; Cycloeucalenone; Episterone; Avenastenone; Zymosterone

The pathway described above: Steroid biosynthesis - Staphylococcus gallinarum
KEGG pathway sgai00100
Class: Metabolism > Lipid metabolism

Related pathways
  Terpenoid backbone biosynthesis; Steroid degradation
